AGORA2 Prevotella bivia DSM 20514: Terpenoid backbone biosynthesis
Organism: Prevotella bivia DSM 20514
15 reactions and 10 genes.
Reactions are grouped by the subsystem they have in other AGORA2 strains.

1. 1-deoxy-D-xylulose 5-phosphate synthase, EC 4.1.3.37
   Glyceraldehyde 3-phosphate + H+ + Pyruvate => CO2 + 1-deoxy-D-xylulose 5-phosphate  (cytoplasm)
   Genes: 868129.3.1487.peg
   MetaNetX MNXR55306

2. 1-deoxy-D-xylulose reductoisomerase, reversible, EC 1.1.1.267
   1-deoxy-D-xylulose 5-phosphate + H+ + NADPH <=> 2-C-methyl-D-erythritol 4-phosphate + NADP+  (cytoplasm)
   Genes: g.27853.CDS.1977
   MetaNetX MNXR1818

3. 2-C-methyl-D-erythritol 4-phosphate cytidylyltransferase, EC 2.7.7.60
   2-C-methyl-D-erythritol 4-phosphate + CTP + H+ => 4-(cytidine 5-diphospho)-2-C-methyl-D-erythritol + Diphosphate  (cytoplasm)
   Genes: g.27853.CDS.1594 or g.27853.CDS.1006
   MetaNetX MNXR69431

4. 4-(cytidine 5-diphospho)-2-C-methyl-D-erythritol kinase, EC 2.7.1.148
   4-(cytidine 5-diphospho)-2-C-methyl-D-erythritol + ATP => 2-phospho-4-(cytidine 5-diphospho)-2-C-methyl-D-erythritol + ADP + H+  (cytoplasm)
   Genes: g.27853.CDS.226
   MetaNetX MNXR1102

5. 2-C-methyl-D-erythritol 2,4-cyclodiphosphate synthase, EC 4.6.1.12
   2-phospho-4-(cytidine 5-diphospho)-2-C-methyl-D-erythritol => 2-C-methyl-D-erythritol 2,4-cyclodiphosphate + CMP  (cytoplasm)
   Genes: g.27853.CDS.1404
   MetaNetX MNXR3474

6. 2C-methyl-D-erythritol 2,4 cyclodiphosphate dehydratase, EC 1.17.7.1
   2-C-methyl-D-erythritol 2,4-cyclodiphosphate + NADH => 1-hydroxy-2-methyl-2-(E)-butenyl 4-diphosphate + H2O + NAD+  (cytoplasm)
   Genes: g.27853.CDS.1927
   MetaNetX MNXR55700

7. 1-hydroxy-2-methyl-2-(E)-butenyl 4-diphosphate reductase (dmpp), EC 1.17.1.2
   1-hydroxy-2-methyl-2-(E)-butenyl 4-diphosphate + H+ + NADH => Dimethylallyl diphosphate + H2O + NAD+  (cytoplasm)
   Genes: g.27853.CDS.443
   MetaNetX MNXR68731

8. 4-hydroxy-3-methylbut-2-enyl diphosphate reductase (NADP), reversible, EC 1.17.1.2
   1-hydroxy-2-methyl-2-(E)-butenyl 4-diphosphate + H+ + NADPH <=> Dimethylallyl diphosphate + H2O + NADP+  (cytoplasm)
   Genes: g.27853.CDS.443
   MetaNetX MNXR71767

9. 1-hydroxy-2-methyl-2-(E)-butenyl 4-diphosphate reductase (ipdp), EC 1.17.1.2
   1-hydroxy-2-methyl-2-(E)-butenyl 4-diphosphate + H+ + NADH => H2O + Isopentenyl diphosphate + NAD+  (cytoplasm)
   Genes: g.27853.CDS.443
   MetaNetX MNXR55660

10. geranylgeranyltranstransferase, EC 2.5.1.81
   2-trans,6-trans,10-trans-geranylgeranyl diphosphate(3-) + Isopentenyl diphosphate => all-trans-Pentaprenyl diphosphate + Diphosphate  (cytoplasm)
   Genes: g.27853.CDS.321 or g.27853.CDS.1551
   MetaNetX MNXR71442

11. trans-pentaprenyltranstransferase, EC 2.5.1.90
   Isopentenyl diphosphate + all-trans-Pentaprenyl diphosphate => all-trans-Hexaprenyl diphosphate + Diphosphate  (cytoplasm)
   Genes: g.27853.CDS.1551 or g.27853.CDS.321
   MetaNetX MNXR74519

12. trans-hexaprenyltranstransferase, EC 2.5.1.30
   all-trans-Hexaprenyl diphosphate + Isopentenyl diphosphate => all-trans-Heptaprenyl diphosphate + Diphosphate  (cytoplasm)
   Genes: g.27853.CDS.321 or g.27853.CDS.1551
   MetaNetX MNXR69238

13. all-trans-Heptaprenyltransferase, EC 2.5.1.90
   all-trans-Heptaprenyl diphosphate + Isopentenyl diphosphate => all-trans-Octaprenyl diphosphate + Diphosphate  (cytoplasm)
   Genes: g.27853.CDS.321 or g.27853.CDS.1551
   MetaNetX MNXR74518

14. Hexaprenyl-pyrophosphate-synthase, EC 2.5.1.83
   Farnesyl diphosphate + 3 Isopentenyl diphosphate => all-trans-Hexaprenyl diphosphate + 3 Diphosphate  (cytoplasm)
   MetaNetX MNXR57406

15. isopentenyl-diphosphateNAD(P)+ oxidoreductase, EC 1.17.1.2
   1-hydroxy-2-methyl-2-(E)-butenyl 4-diphosphate + H+ + NADPH => H2O + Isopentenyl diphosphate + NADP+  (cytoplasm)
   Genes: g.27853.CDS.443
   MetaNetX MNXR57060